# Protein translocation > chloroplast > thylakoid membrane Tat translocation system > component Tha4

Organism: Marchantia polymorpha
Source: MapMan bin assignment (PLAZA 5.0)

Genes assigned to this bin (1):
- Mapoly0001s0151

Identifier: 23.1.6.2
Parent bin: Protein translocation > chloroplast > thylakoid membrane Tat translocation system
